XMP biosynthesis via de novo pathway in Imtechella halotolerans K1

Class: Purine metabolism. Proteins placed by automatic annotation (unreviewed entries).

Sub-pathway: XMP from IMP
Step 1 of 1: IMP dehydrogenase (EC 1.1.1.205). Genes: guaB (W5A_09049, I0WDA4)
  IMP + NAD(+) + H2O = XMP + NADH + H(+) [RHEA:11708]
